EMBL GEMs Bacillus coahuilensis m4 4: Murein Biosynthesis
Organism: Bacillus coahuilensis m4 4
3 reactions and 5 genes.
The model file names no subsystems; reactions are grouped by the subsystem or pathway that their identifiers have in BiGG, VMH, KEGG or MetaCyc, so a group may be only a fragment of its pathway.

- H2O + Two linked disacharide pentapeptide and tetrapeptide murein units (uncrosslinked, middle of chain) => D-Alanine + Two linked disacharide tetrapeptide murein units (uncrosslinked, middle of chain) in the periplasm. Murein D,D-carboxypeptidase (murein5p4p) (periplasm) (EC 3.4.16.4), no gene assigned.
- 2 Undecaprenyl-diphospho-N-acetylmuramoyl-(N-acetylglucosamine)-L-ala-D-glu-meso-2,6-diaminopimeloyl-D-ala-D-ala [cytosol] => 2 H+ [cytosol] + 2 Undecaprenyl diphosphate [cytosol] + Two linked disacharide pentapeptide murein units (uncrosslinked, middle of chain) [periplasm]. Murein polymerizing transglycosylase, encoded by WP_010171247.1 or WP_010173183.1 or WP_081447493.1.
- Two linked disacharide pentapeptide murein units (uncrosslinked, middle of chain) => D-Alanine + Two disacharide linked murein units, pentapeptide crosslinked tetrapeptide (A2pm->D-ala) (middle of chain) in the periplasm. Murein crosslinking transpeptidase 1A:(A2pm->D-ala) (periplasm), encoded by WP_010173183.1 or WP_010173841.1 or WP_050770964.1.

Genes: WP_010173183.1, WP_010173841.1, WP_050770964.1, WP_010171247.1, WP_081447493.1